Fatty acid beta-oxidation in Microbacterium telephonicum

Class: Lipid metabolism. Proteins placed by automatic annotation (unreviewed entries).

Member: 3-hydroxyacyl-CoA dehydrogenase (EC 1.1.1.35). Genes: C7474_2905 (A0A498C0U5), C7474_1596 (A0A498C1N8)
  a (3S)-3-hydroxyacyl-CoA + NAD(+) = a 3-oxoacyl-CoA + NADH + H(+) [RHEA:22432]
